Organism: Pseudotabrizicola algicola. Proteins placed by automatic annotation (unreviewed entries).

Other members. Genes: acpP (G3572_01370, A0A6B3RFT7)

Pathway: KDO(2)-lipid A biosynthesis (glycolipid biosynthesis) in Pseudotabrizicola algicola.
